A KEGG organism pathway
Organism: Bifidobacterium canis SY61
The steps and any description are KEGG's general ones. This genome's genes are matched to them by orthology.
Only part of this genome's gene assignments is listed here.

## Reactions
D-Ribose 5-phosphate + D-Glyceraldehyde 3-phosphate + L-Glutamine => Pyridoxal phosphate. D-Ribose 5-phosphate + D-Glyceraldehyde 3-phosphate + L-Glutamine <=> Pyridoxal phosphate + L-Glutamate + 3 H2O + Orthophosphate (R10089, EC 4.3.3.6). Catalysed by pyridoxal 5'-phosphate synthase pdxS subunit: pdxS (BCSY61_11790).

This pathway is Vitamin B6 metabolism - Bifidobacterium canis SY61.
KEGG pathway bfca00750
Class: Metabolism > Metabolism of cofactors and vitamins
